Organism: Fragaria vesca
Source: MapMan bin assignment (PLAZA 5.0)

Genes assigned to this bin (1):
- FvH4_3g30540

MapMan bin: DNA damage response > homologous recombination repair (HR) > Smc5-Smc6 complex > NSE1-NSE3-NSE4 subcomplex > ubiquitin ligase component NSE1
Identifier: 14.3.6.2.2
Parent bin: DNA damage response > homologous recombination repair (HR) > Smc5-Smc6 complex > NSE1-NSE3-NSE4 subcomplex
